N(7)-methylguanine-tRNA biosynthesis in Polymorphobacter multimanifer

Class: tRNA modification. Proteins placed by automatic annotation (unreviewed entries).

Member: tRNA (guanine(46)-N(7))-methyltransferase (EC 2.1.1.33). Genes: trmB (FHS79_000318, A0A841L8J5)
  guanosine(46) in tRNA + S-adenosyl-L-methionine = N(7)-methylguanosine(46) in tRNA + S-adenosyl-L-homocysteine [RHEA:42708]
